AGORA2 Methanomassiliicoccus luminyensis B10: Purine synthesis
Organism: Methanomassiliicoccus luminyensis B10
11 reactions and 14 genes.
Reactions are grouped by the subsystem they have in other AGORA2 strains.

- N6-(1,2-Dicarboxyethyl)-AMP ⇌ AMP + Fumarate in the cytoplasm. adenylsuccinate lyase (EC 4.3.2.2), encoded by g.223963.CDS.829 or g.223963.CDS.829. Rhea 16856; KEGG R01083; MetaNetX MNXR95493.
- (S)-2-[5-Amino-1-(5-phospho-D-ribosyl)imidazole-4-carboxamido]succinate ⇌ 5-Amino-1-(5-Phospho-D-ribosyl)imidazole-4-carboxamide + Fumarate in the cytoplasm. adenylosuccinate lyase (EC 4.3.2.2), encoded by g.223963.CDS.829 or g.223963.CDS.829. MetaNetX MNXR95494.
- 10-Formyltetrahydrofolate + 5-Amino-1-(5-Phospho-D-ribosyl)imidazole-4-carboxamide ⇌ 5-Formamido-1-(5-phospho-D-ribosyl)imidazole-4-carboxamide + 5,6,7,8-Tetrahydrofolate in the cytoplasm. Phosphoribosylaminoimidazolecarboxamide Formyltransferase (EC 2.1.2.3), encoded by g.223963.CDS.588 and g.223963.CDS.588. Rhea 22195; KEGG R04560; MetaNetX MNXR95639.
- Water + IMP ⇌ 5-Formamido-1-(5-phospho-D-ribosyl)imidazole-4-carboxamide in the cytoplasm. IMP Cyclohydrolase (EC 2.1.2.3, 3.5.4.10), encoded by (g.223963.CDS.588 and g.223963.CDS.588) or g.223963.CDS.1702. Rhea 18448; KEGG R01127; MetaNetX MNXR100783.
- L-glutamine + Water + 5-Phospho-alpha-D-ribose 1-diphosphate → L-glutamate + Diphosphate + 5-Phospho-beta-D-ribosylamine in the cytoplasm. Glutamine Phosphoribosyldiphosphate Amidotransferase (EC 2.4.2.14), encoded by g.223963.CDS.1477 or g.223963.CDS.433 or g.223963.CDS.1098. Rhea 14908; KEGG R01072; MetaNetX MNXR100287.
- ATP + Glycine + 5-Phospho-beta-D-ribosylamine → ADP + N1-(5-Phospho-D-ribosyl)glycinamide + proton + hydrogenphosphate in the cytoplasm. phosphoribosylglycinamide synthetase (EC 6.3.4.13), encoded by g.223963.CDS.2371. MetaNetX MNXR69784.
- 10-Formyltetrahydrofolate + N1-(5-Phospho-D-ribosyl)glycinamide → N2-Formyl-N1-(5-phospho-D-ribosyl)glycinamide + proton + 5,6,7,8-Tetrahydrofolate in the cytoplasm. phosphoribosylglycinamide formyltransferase, irreversible (EC 2.1.2.2), encoded by g.223963.CDS.1342 or g.223963.CDS.1342. MetaNetX MNXR2551.
- ATP + N2-Formyl-N1-(5-phospho-D-ribosyl)glycinamide + L-glutamine + Water → ADP + 2-(Formamido)-N1-(5-phospho-D-ribosyl)acetamidine + L-glutamate + proton + hydrogenphosphate in the cytoplasm. Phosphoribosylformylglycinamidine Synthase (EC 6.3.5.3), encoded by g.223963.CDS.2138 and g.223963.CDS.2288 and g.223963.CDS.2197. MetaNetX MNXR103165.
- ATP + 2-(Formamido)-N1-(5-phospho-D-ribosyl)acetamidine → ADP + 5-amino-1-(5-phospho-D-ribosyl)imidazole + 2 proton + hydrogenphosphate in the cytoplasm. phosphoribosylaminoimidazole synthase (EC 6.3.3.1), encoded by g.223963.CDS.2391 or g.223963.CDS.2391. MetaNetX MNXR103157.
- 5-amino-1-(5-phospho-D-ribosyl)imidazole + ATP + Bicarbonate → 5-amino-1-(5-phospho-D-ribosyl)imidazole-4-carboxylate + ADP + proton + hydrogenphosphate in the cytoplasm. Phosphoribosylaminoimidazole carboxylase (EC 4.1.1.21), encoded by unknown gene and g.223963.CDS.2215. MetaNetX MNXR79878.
- 5-amino-1-(5-phospho-D-ribosyl)imidazole-4-carboxylate + L-aspartate + ATP → (S)-2-[5-Amino-1-(5-phospho-D-ribosyl)imidazole-4-carboxamido]succinate + ADP + proton + hydrogenphosphate in the cytoplasm. phosphoribosylaminoimidazolesuccinocarboxamide synthase (EC 6.3.2.6), encoded by g.223963.CDS.6 or g.223963.CDS.2391. MetaNetX MNXR103158.

Genes: g.223963.CDS.829, g.223963.CDS.588, g.223963.CDS.2215, g.223963.CDS.1342, g.223963.CDS.1477, g.223963.CDS.433, g.223963.CDS.1098, g.223963.CDS.1702, g.223963.CDS.2371, g.223963.CDS.2391, g.223963.CDS.6, g.223963.CDS.2138, g.223963.CDS.2288, g.223963.CDS.2197